CRISPR-Cas system in Methanonatronarchaeum sp. AMET-Sl

Genome GCF_029854155.1 (Euryarchaeota); 17 of 46 orthologous groups present.

- Cas3, CRISPR-Cas type I system-associated endonuclease/helicase Cas3 (COG1203): QEN48_RS02530 (WP_280108843.1, 880 aa)
- Csm5, CRISPR-Cas system type III CSM-effector complex subunit Csm5, RAMP superfamily Cas7 group (COG1332): QEN48_RS06570 (WP_280108105.1, 371 aa)
- Csm3, CRISPR-Cas system type III CSM-effector complex subunit Csm3, RAMP superfamily Cas7 group (COG1337): QEN48_RS06580 (WP_280108107.1, 253 aa)
- Cas2, CRISPR/Cas system-associated endoribonuclease Cas2 (COG1343): QEN48_RS02425 (WP_280108822.1, 88 aa), QEN48_RS02545 (WP_280108846.1, 65 aa), QEN48_RS06545 (WP_280108100.1, 94 aa)
- Cas10, CRISPR/Cas system-associated protein Cas10, large subunit of type III CRISPR-Cas systems, contains HD superfamily nuclease domain (COG1353): QEN48_RS06590 (WP_280108109.1, 836 aa)
- Csm2, CRISPR-Cas system type III CSM-effector complex small subunit Csm2 (COG1421): QEN48_RS06585 (WP_280108108.1, 140 aa)
- Cas4, CRISPR/Cas system-associated exonuclease Cas4, RecB family (COG1468): QEN48_RS02415 (WP_280108820.1, 186 aa), QEN48_RS02535 (WP_280108844.1, 172 aa)
- Cas1, CRISPR-Cas system-associated integrase Cas1 (COG1518): QEN48_RS02420 (WP_280108821.1, 330 aa), QEN48_RS02540 (WP_280108845.1, 330 aa), QEN48_RS06550 (WP_280108101.1, 324 aa)
- Csm4, CRISPR-Cas system type III CSM-effector complex subunit Csm4, RAMP superfamily Cas5 group (COG1567): QEN48_RS06575 (WP_280108106.1, 311 aa)
- Cas6, CRISPR/Cas system endoribonuclease Cas6, RAMP superfamily (COG1583): QEN48_RS02510 (WP_280108839.1, 239 aa)
- Cas5, CRISPR/Cas system-associated protein Cas5, RAMP superfamily (COG1688): QEN48_RS02525 (WP_280108842.1, 275 aa)
- Cas7, CRISPR-Cas system type I effector complex subunit Cas7,  RAMP superfamily (COG3649): QEN48_RS02520 (WP_280108841.1, 306 aa)
- Cas6a, CRISPR/Cas system endoribonuclease Cas6, RAMP superfamily (COG5551): QEN48_RS02390 (WP_280108815.1, 282 aa)
- Cas10d, CRISPR-Cas system type I-D effector complex large subunit Cas10d/Csc3, contains HD superfamily nuclease domain (COG5930): QEN48_RS02395 (WP_280108816.1, 933 aa)
- Cas8b1, CRISPR-Cas system type I-B effector complex large subunit Cas8b1 (COG5938): QEN48_RS02515 (WP_280108840.1, 597 aa)
- Csc1gr5, CRISPR-Cas system type I-D effector complex subunit Csc1, RAMP superfamily Cas5 group (COG5947): QEN48_RS02405 (WP_280108818.1, 231 aa)
- Csc2gr7, CRISPR-Cas system type I-D effector complex subunit Csc2, RAMP superfamily Cas7 group (COG5948): QEN48_RS02400 (WP_280108817.1, 306 aa)
Not found in this genome: Cmr4 (COG1336), Cmr1 (COG1367), Csx1 (COG1517), Cmr6 (COG1604), Cmr3 (COG1769), Cas7 (COG1857), Cas3 (COG2254), Cmr5 (COG3337), Csa3 (COG3415), Cas9 (COG3513), Csm6 (COG4006), Cas4 (COG4343), Cas12a (COG5931), Cas3f (COG5932), Cas5f (COG5933), Cas6e (COG5934), Cas6f (COG5935), Cas7f (COG5936), Cas8a4 (COG5937), Cas8b2 (COG5939), Cas8b3 (COG5940), Cas8c (COG5941), Cas8e (COG5942), Cas8f (COG5943), Cas8g1 (COG5944), Csb1gr7 (COG5945), Csb5gr5 (COG5946), Cse2gr11 (COG5949), Csx10gr5 (COG5950)
